Lipoprotein biosynthesis (diacylglyceryl transfer) in Algibacter lectus

Class: Protein modification. Proteins placed by automatic annotation (unreviewed entries).

Member: phosphatidylglycerol--prolipoprotein diacylglyceryl transferase (EC 2.5.1.145). Genes: lgt (DFQ06_3826, A0A090X6K4), lgt (DFQ06_2948, A0A4V3HGF3)
  L-cysteinyl-[prolipoprotein] + a 1,2-diacyl-sn-glycero-3-phospho-(1'-sn-glycerol) = an S-1,2-diacyl-sn-glyceryl-L-cysteinyl-[prolipoprotein] + sn-glycerol 1-phosphate + H(+) [RHEA:56712]
